Protein translocation > mitochondrion > inner mitochondrion membrane TIM22 insertion system
Capsicum annuum, MapMan bin assignment (PLAZA 5.0)

Identifier: 23.2.4
Parent bin: Protein translocation > mitochondrion
Child terms with annotated genes: Protein translocation > mitochondrion > inner mitochondrion membrane TIM22 insertion system > component Tim22 (2); Protein translocation > mitochondrion > inner mitochondrion membrane TIM22 insertion system > component Tim8 (3); Protein translocation > mitochondrion > inner mitochondrion membrane TIM22 insertion system > component Tim9 (2); Protein translocation > mitochondrion > inner mitochondrion membrane TIM22 insertion system > component Tim10 (1); Protein translocation > mitochondrion > inner mitochondrion membrane TIM22 insertion system > component Tim13 (1)

Protein translocation > mitochondrion > inner mitochondrion membrane TIM22 insertion system > component Tim22 (2):
CAN.G689.18 CAN.G3648.1

Protein translocation > mitochondrion > inner mitochondrion membrane TIM22 insertion system > component Tim8 (3):
- CAN.G101.22
- CAN.G65.111
- CAN.G758.13

Protein translocation > mitochondrion > inner mitochondrion membrane TIM22 insertion system > component Tim9 (2):
- CAN.G1195.10
- CAN.G326.7

Protein translocation > mitochondrion > inner mitochondrion membrane TIM22 insertion system > component Tim10 (1):
CAN.G978.3

Protein translocation > mitochondrion > inner mitochondrion membrane TIM22 insertion system > component Tim13 (1):
CAN.G567.112
